A KEGG organism pathway
Organism: Dyadobacter endophyticus (Prokaryotes > Bacteria > Bacteroidota > Dyadobacter)
Genes are placed on KEGG's reference pathway by orthology. The organism may not use every step.
Only part of this genome's gene assignments is listed here.

Reactions:
Isochorismate => 2-Succinyl-5-enolpyruvyl-6-hydroxy-3-cyclohexene-1-carboxylate. Isochorismate + 2-Oxoglutarate <=> 2-Succinyl-5-enolpyruvyl-6-hydroxy-3-cyclohexene-1-carboxylate + CO2 (R08165, EC 2.2.1.9). Catalysed by 2-succinyl-5-enolpyruvyl-6-hydroxy-3-cyclohexene-1-carboxylate synthase: menD (ACN9ML_06420).
2-Succinylbenzoyl-CoA <=> 1,4-Dihydroxy-2-naphthoyl-CoA. 2-Succinylbenzoyl-CoA <=> 1,4-Dihydroxy-2-naphthoyl-CoA + H2O (R07263, EC 4.1.3.36). Catalysed by naphthoate synthase: menB (ACN9ML_07300).

The pathway described above: Ubiquinone and other terpenoid-quinone biosynthesis - Dyadobacter endophyticus
KEGG pathway dend00130
Class: Metabolism > Metabolism of cofactors and vitamins
